Isopentenyl diphosphate biosynthesis via DXP pathway in Mycobacterium tuberculosis H37Ra

Class: Isoprenoid biosynthesis. Proteins placed by automatic annotation (unreviewed entries).

Sub-pathway: isopentenyl diphosphate from 1-deoxy-D-xylulose 5-phosphate
Step 6 of 6: 4-hydroxy-3-methylbut-2-enyl diphosphate reductase (EC 1.17.7.4). Genes: lytB2 (MRA_1121, A5U1F7)
  isopentenyl diphosphate + 2 oxidized [2Fe-2S]-[ferredoxin] + H2O = (2E)-4-hydroxy-3-methylbut-2-enyl diphosphate + 2 reduced [2Fe-2S]-[ferredoxin] + 2 H(+) [RHEA:24488]
  dimethylallyl diphosphate + 2 oxidized [2Fe-2S]-[ferredoxin] + H2O = (2E)-4-hydroxy-3-methylbut-2-enyl diphosphate + 2 reduced [2Fe-2S]-[ferredoxin] + 2 H(+) [RHEA:24825]
Step 6 of 6: 4-hydroxy-3-methylbut-2-enyl diphosphate reductase (EC 1.17.7.4). Genes: lytB1 (MRA_3422, A5U856)
  dimethylallyl diphosphate + 2 oxidized [2Fe-2S]-[ferredoxin] + H2O = (2E)-4-hydroxy-3-methylbut-2-enyl diphosphate + 2 reduced [2Fe-2S]-[ferredoxin] + 2 H(+) [RHEA:24825]
  isopentenyl diphosphate + 2 oxidized [2Fe-2S]-[ferredoxin] + H2O = (2E)-4-hydroxy-3-methylbut-2-enyl diphosphate + 2 reduced [2Fe-2S]-[ferredoxin] + 2 H(+) [RHEA:24488]
